A KEGG organism pathway
Organism: Achromobacter xylosoxidans A8 (Prokaryotes > Bacteria > Betaproteobacteria > Achromobacter)
The steps and any description are KEGG's general ones. This genome's genes are matched to them by orthology.

Reaction sequence 1
Step 1: D-Galactonate => 2-Dehydro-3-deoxy-D-galactonate. D-Galactonate <=> 2-Dehydro-3-deoxy-D-galactonate + H2O (R03033, EC 4.2.1.6). Catalysed by galactonate dehydratase: AXYL_05828.
Step 2: 2-Dehydro-3-deoxy-D-galactonate => 2-Dehydro-3-deoxy-6-phospho-D-galactonate. ATP + 2-Dehydro-3-deoxy-D-galactonate <=> ADP + 2-Dehydro-3-deoxy-6-phospho-D-galactonate (R03387, EC 2.7.1.58). Catalysed by 2-dehydro-3-deoxygalactonokinase: AXYL_05826.
Step 3: 2-Dehydro-3-deoxy-6-phospho-D-galactonate => D-Glyceraldehyde 3-phosphate. 2-Dehydro-3-deoxy-6-phospho-D-galactonate <=> Pyruvate + D-Glyceraldehyde 3-phosphate (R01064, EC 4.1.2.21). Catalysed by 2-dehydro-3-deoxyphosphogalactonate aldolase: AXYL_05827.
Step 4: D-Glyceraldehyde 3-phosphate => 3-Phospho-D-glyceroyl phosphate. D-Glyceraldehyde 3-phosphate + Orthophosphate + NAD+ <=> 3-Phospho-D-glyceroyl phosphate + NADH + H+ (R01061, EC 1.2.1.12). Catalysed by glyceraldehyde 3-phosphate dehydrogenase (phosphorylating): gap (AXYL_05116).
Step 5: 3-Phospho-D-glyceroyl phosphate => 3-Phospho-D-glycerate. ATP + 3-Phospho-D-glycerate <=> ADP + 3-Phospho-D-glyceroyl phosphate (R01512, EC 2.7.2.3). Catalysed by phosphoglycerate kinase: pgk (AXYL_05115).

Reaction sequence 2 (genes listed for only part of it)
Step 1: D-Galactose <=> alpha-D-Galactose (R10619, EC 5.1.3.3). Catalysed by aldose 1-epimerase: AXYL_04584.
Step 2: alpha-D-Galactose => alpha-D-Galactose 1-phosphate. Reaction R01092. No gene is listed for this step.
Step 3: alpha-D-Galactose 1-phosphate + UDP-glucose <=> UDP-alpha-D-galactose + D-Glucose 1-phosphate. Reaction R00955. No gene is listed for this step.
Step 4: UDP-alpha-D-galactose <=> UDP-glucose. UDP-glucose <=> UDP-alpha-D-galactose (R00291, EC 5.1.3.2). Catalysed by UDP-glucose 4-epimerase: galE (AXYL_04474).

Further reactions
D-Glucose 1-phosphate <=> UDP-glucose. UTP + D-Glucose 1-phosphate <=> Diphosphate + UDP-glucose (R00289, EC 2.7.7.9). Catalysed by UTP--glucose-1-phosphate uridylyltransferase: galU (AXYL_01007).
D-Glucose 1-phosphate <=> alpha-D-Glucose 6-phosphate (R00959, EC 5.4.2.2). Catalysed by phosphomannomutase / phosphoglucomutase: algC (AXYL_04476), AXYL_05607.

The pathway described above: Galactose metabolism - Achromobacter xylosoxidans A8
KEGG pathway axy00052
Class: Metabolism > Carbohydrate metabolism

Modules complete in this genome
Galactonate degradation, De Ley-Doudoroff pathway, galactonate => glycerate-3P (M00552)
